Glycerolipid metabolism - Vibrio gazogenes
KEGG pathway vga00561
Organism: Vibrio gazogenes (Prokaryotes > Bacteria > other Gammaproteobacteria > Vibrio)
Derived from the reference map by orthology, which does not show that the pathway is active here.
Class: Metabolism > Lipid metabolism

## Reactions
- sn-Glycerol 3-phosphate => 1-Acyl-sn-glycerol 3-phosphate. sn-Glycerol 3-phosphate + Acyl-CoA <=> 1-Acyl-sn-glycerol 3-phosphate + CoA (R00851, EC 2.3.1.15). Catalysed by glycerol-3-phosphate O-acyltransferase: BSQ33_08075.
- 1-Acyl-sn-glycerol 3-phosphate => Phosphatidate. Phosphatidate + CoA <=> 1-Acyl-sn-glycerol 3-phosphate + Acyl-CoA (R02241, EC 2.3.1.51). Catalysed by 1-acyl-sn-glycerol-3-phosphate acyltransferase: BSQ33_10980.
- Glycerol => sn-Glycerol 3-phosphate. ATP + Glycerol <=> ADP + sn-Glycerol 3-phosphate (R00847, EC 2.7.1.30). Catalysed by glycerol kinase: BSQ33_20030.
- Acyl phosphate + sn-Glycerol 3-phosphate => 1-Acyl-sn-glycerol 3-phosphate. Acyl phosphate + sn-Glycerol 3-phosphate <=> 1-Acyl-sn-glycerol 3-phosphate + Orthophosphate (R12241, EC 2.3.1.275). Catalysed by acyl phosphate:glycerol-3-phosphate acyltransferase: BSQ33_05735.
- 1,2-Diacyl-sn-glycerol => Phosphatidate. ATP + 1,2-Diacyl-sn-glycerol <=> ADP + Phosphatidate (R02240, EC 2.7.1.107). Catalysed by diacylglycerol kinase (ATP): BSQ33_20535, BSQ33_08070.
- Digalactosyl-diacylglycerol => 1,2-Diacyl-3-beta-D-galactosyl-sn-glycerol. Digalactosyl-diacylglycerol + H2O <=> 1,2-Diacyl-3-beta-D-galactosyl-sn-glycerol + D-Galactose (R04470, EC 3.2.1.22). Catalysed by alpha-galactosidase: BSQ33_17320.
- D-Glycerate => 2-Phospho-D-glycerate. D-Glycerate + ATP <=> 2-Phospho-D-glycerate + ADP (R08572, EC 2.7.1.165). Catalysed by glycerate 2-kinase: BSQ33_18060.
- Glycerol <=> D-Glyceraldehyde. Glycerol + NADP+ <=> D-Glyceraldehyde + NADPH + H+ (R01041, EC 1.1.1.2). Catalysed by alcohol dehydrogenase (NADP+): BSQ33_16415.
- Acyl-[acyl-carrier protein] => Acyl phosphate. Acyl-[acyl-carrier protein] + Orthophosphate <=> Acyl phosphate + Acyl-carrier protein (R12240, EC 2.3.1.274). Catalysed by phosphate acyltransferase: BSQ33_14195.
